# Phenylalanine metabolism - Vibrio aquimaris
KEGG pathway vaq00360
Organism: Vibrio aquimaris (Prokaryotes > Bacteria > other Gammaproteobacteria > Vibrio)
The steps and any description are KEGG's general ones. This genome's genes are matched to them by orthology.
Only part of this genome's gene assignments is listed here.
Class: Metabolism > Amino acid metabolism

## Reactions
Phenylpyruvate <=> L-Phenylalanine. L-Phenylalanine + 2-Oxoglutarate <=> Phenylpyruvate + L-Glutamate (R00694, EC 2.6.1.1, 2.6.1.57, 2.6.1.9). Catalysed by aspartate aminotransferase: tyrB (FIV01_16365); histidinol-phosphate aminotransferase: hisC (FIV01_06080); aromatic-amino-acid transaminase: aspC (FIV01_08685).
D-Phenylalanine => Phenylpyruvate. D-Phenylalanine + H2O + Quinone <=> Phenylpyruvate + Ammonia + Hydroquinone (R01374, EC 1.4.5.1). Catalysed by D-amino-acid dehydrogenase: dadA (FIV01_03185).
Phenylpyruvate => 2-Hydroxyphenylacetate. Phenylpyruvate + Oxygen <=> 2-Hydroxyphenylacetate + CO2 (R01372, EC 1.13.11.27). Catalysed by 4-hydroxyphenylpyruvate dioxygenase: hpd1 (FIV01_06530), hpd2 (FIV01_07825).
L-Phenylalanine => N-Acetyl-L-phenylalanine. Acetyl-CoA + L-Phenylalanine <=> CoA + N-Acetyl-L-phenylalanine (R00693, EC 2.3.1.53). Catalysed by L-phenylalanine/L-methionine N-acetyltransferase: speG (FIV01_19585).
L-Phenylalanine => 2-Phenylacetamide. L-Phenylalanine + Oxygen <=> 2-Phenylacetamide + CO2 (R00698, EC 1.11.1.21). Catalysed by catalase-peroxidase: katG (FIV01_16720).
Phenethylamine <=> Phenylacetaldehyde. Phenethylamine + Oxygen + H2O <=> Phenylacetaldehyde + Ammonia + Hydrogen peroxide (R02613, EC 1.4.3.4). Catalysed by monoamine oxidase: pao (FIV01_02180).
L-Phenylalanine => L-Tyrosine. Tetrahydrobiopterin + L-Phenylalanine + Oxygen <=> Dihydrobiopterin + L-Tyrosine + H2O (R01795, EC 1.14.16.1). Catalysed by phenylalanine-4-hydroxylase: phhA (FIV01_20410).
